Citrate cycle (TCA cycle) in Tetrahymena thermophila (strain SB210)
Subsystem of Path2Models BMID000000141145, a genome-scale metabolic model of Tetrahymena thermophila (strain SB210). It holds 25 reactions and 36 genes.
The model assigns no subsystems; reactions are grouped by the KEGG pathway of their KEGG reaction, so a group may be only a fragment of its pathway. Arrows are two-way because the pipeline did not curate directions.

reaction | equation | compartment | EC | gene rule | PMID
oxalosuccinate carboxy-lyase (2-oxoglutarate-forming) | H(+) + oxalatosuccinate(3-) ⇌ CO(2) + 2-oxoglutarate | intracellular | 1.1.1.41, 1.1.1.42, 4.1.1.- | TTHERM_00196200 or TTHERM_00794110 or TTHERM_00344030 or TTHERM_00723390 | -
R00621 | 2 H(+) + 2-oxoglutarate + Thiamine diphosphate ⇌ CO(2) + 3-Carboxy-1-hydroxypropyl-ThPP | intracellular | 1.2.4.2 | TTHERM_00193640 or TTHERM_00268070 or TTHERM_00954380 | -
R03316 | [Dihydrolipoyllysine-residue succinyltransferase] S-succinyldihydrolipoyllysine + Thiamine diphosphate ⇌ 3-Carboxy-1-hydroxypropyl-ThPP + Enzyme N6-(lipoyl)lysine | intracellular | 1.2.4.2 | TTHERM_00193640 or TTHERM_00268070 or TTHERM_00954380 | -
R03270 | H(+) + [Dihydrolipoyllysine-residue acetyltransferase] S-acetyldihydrolipoyllysine + Thiamine diphosphate ⇌ 2-Hydroxyethyl-ThPP + Enzyme N6-(lipoyl)lysine | intracellular | 1.2.4.1 | TTHERM_00193230 or TTHERM_00784570 or TTHERM_00979780 or TTHERM_00043870 or TTHERM_00530750 | -
pyruvate:thiamin diphosphate acetaldehydetransferase (decarboxylating) | H(+) + H(+) + pyruvate + Thiamine diphosphate ⇌ CO(2) + 2-Hydroxyethyl-ThPP | intracellular | 1.2.4.1, 2.2.1.6, 4.1.1.1 | TTHERM_00193230 or TTHERM_00784570 or TTHERM_00979780 or TTHERM_00043870 or TTHERM_00530750 | -
ATP:oxaloacetate carboxy-lyase (transphosphorylating;phosphoenolpyruvate-forming) | CO(2) + ADP + phosphoenolpyruvate ⇌ ATP + oxaloacetate | intracellular | 4.1.1.49 | TTHERM_00420030 or TTHERM_01207690 | -
acetyl-CoA:oxaloacetate C-acetyltransferase (thioester-hydrolysing) | H2O + acetyl-CoA(4-) + oxaloacetate ⇌ H(+) + CoA + citrate | intracellular | 2.3.3.1, 2.3.3.3, 4.1.3.7 | TTHERM_00049070 or TTHERM_00318570 or TTHERM_00383610 or TTHERM_00529790 or TTHERM_00655610 | -
citrate hydro-lyase (cis-aconitate-forming) | H2O + cis-aconitate(3-) ⇌ citrate | intracellular | 4.2.1.3, 4.2.1.4 | TTHERM_00037470 or TTHERM_00191800 | -
acetyl-CoA:oxaloacetate C-acetyltransferase [(pro-S)-carboxymethyl-forming, ADP-phosphorylating] | CoA + citrate + ATP ⇌ acetyl-CoA(4-) + oxaloacetate + ADP + phosphate | intracellular | 2.3.3.8, 4.1.3.6 | TTHERM_00049070 or TTHERM_00318570 or TTHERM_00383610 or TTHERM_00529790 or TTHERM_00655610 | -
acetyl-CoA:enzyme N6-(dihydrolipoyl)lysine S-acetyltransferase | dihydrolipoylprotein + acetyl-CoA(4-) ⇌ CoA + [Dihydrolipoyllysine-residue acetyltransferase] S-acetyldihydrolipoyllysine | intracellular | 2.3.1.12 | TTHERM_00530750 or TTHERM_00043870 or TTHERM_00193230 or TTHERM_00784570 or TTHERM_00979780 | -
pyruvate:ferredoxin 2-oxidoreductase (CoA-acetylating) | H(+) + CO(2) + reduced ferredoxin + acetyl-CoA(4-) ⇌ CoA + oxidized ferredoxin + pyruvate | intracellular | 1.2.7.-, 1.2.7.1 | TTHERM_00043870 or TTHERM_00193230 or TTHERM_00530750 or TTHERM_00784570 or TTHERM_00979780 | -
2-oxoglutarate:ferredoxin oxidoreductase (decarboxylating) | 2 H(+) + CO(2) + 2 reduced ferredoxin + succinyl-CoA(5-) ⇌ CoA + 2 oxidized ferredoxin + 2-oxoglutarate | intracellular | 1.2.7.3 | TTHERM_00043870 or TTHERM_00105450 or TTHERM_00193640 or TTHERM_00268070 or TTHERM_00954380 | -
Isocitrate:NAD+ oxidoreductase (decarboxylating) | NAD(+) + isocitrate(3-) ⇌ NADH(2-) + CO(2) + 2-oxoglutarate | intracellular | 1.1.1.286, 1.1.1.41 | TTHERM_00344030 or TTHERM_00723390 or TTHERM_00196200 or TTHERM_00794110 | -
GTP:oxaloacetate carboxy-lyase (adding GTP;phosphoenolpyruvate-forming) | H(+) + oxaloacetate + GTP ⇌ CO(2) + GDP(2-) + phosphoenolpyruvate | intracellular | 4.1.1.32 | TTHERM_00420030 or TTHERM_01207690 | -
ITP:oxaloacetate carboxy-lyase (adding ITP; phosphoenolpyruvate-forming) | H(+) + CO(2) + phosphoenolpyruvate + IDP ⇌ ITP(3-) + oxaloacetate | intracellular | 4.1.1.32, 4.1.1.49 | TTHERM_00420030 or TTHERM_01207690 | -
Succinate:CoA ligase (IDP-forming) | H(+) + phosphate + IDP + succinyl-CoA(5-) ⇌ CoA + succinate(2-) + ITP(3-) | intracellular | 6.2.1.4 | TTHERM_00068140 or TTHERM_00079540 or TTHERM_00437600 or TTHERM_00535260 | -
Succinate:CoA ligase (ADP-forming) | ADP + phosphate + succinyl-CoA(5-) ⇌ CoA + succinate(2-) + ATP | intracellular | 6.2.1.4, 6.2.1.5 | TTHERM_00068140 or TTHERM_00079540 or TTHERM_00437600 or TTHERM_00535260 | -
Succinate:CoA ligase (GDP-forming) | H(+) + CoA + succinate(2-) + GTP ⇌ GDP(2-) + phosphate + succinyl-CoA(5-) | intracellular | 6.2.1.4 | TTHERM_00068140 or TTHERM_00079540 or TTHERM_00437600 or TTHERM_00535260 | -
succinyl-CoA:enzyme N6-(dihydrolipoyl)lysine S-succinyltransferase | dihydrolipoylprotein + succinyl-CoA(5-) ⇌ CoA + [Dihydrolipoyllysine-residue succinyltransferase] S-succinyldihydrolipoyllysine | intracellular | 2.3.1.61 | TTHERM_00105450 or TTHERM_00043870 or TTHERM_00193640 or TTHERM_00268070 or TTHERM_00954380 | -
Succinate:ubiquinone oxidoreductase | succinate(2-) + Ubiquinone ⇌ Ubiquinol + fumarate(2-) | intracellular | 1.3.5.1 | TTHERM_00047080 or TTHERM_00241700 | -
(S)-malate hydro-lyase (fumarate-forming) | H2O + fumarate(2-) ⇌ (S)-malate | intracellular | 4.2.1.2 | TTHERM_01308050 | -
(S)-malate:NAD+ oxidoreductase | H(+) + NADH(2-) + oxaloacetate ⇌ NAD(+) + (S)-malate | intracellular | 1.1.1.299, 1.1.1.37, 1.1.1.38 | TTHERM_00030190 or TTHERM_00052260 or TTHERM_00237500 or TTHERM_01029960 | -
enzyme N6-(dihydrolipoyl)lysine:NAD+ oxidoreductase | H(+) + NADH(2-) + Enzyme N6-(lipoyl)lysine ⇌ dihydrolipoylprotein + NAD(+) | intracellular | 1.8.1.4 | TTHERM_00043870 or TTHERM_00105450 or TTHERM_00193640 or TTHERM_00268070 or TTHERM_00954380 or TTHERM_00325580 or TTHERM_00704010 or TTHERM_00794540 or TTHERM_00193230 or TTHERM_00530750 or TTHERM_00784570 or TTHERM_00979780 | -
Isocitrate:NADP+ oxidoreductase | H(+) + oxalatosuccinate(3-) + NADPH ⇌ NADP(+) + isocitrate(3-) | intracellular | 1.1.1.42 | TTHERM_00196200 or TTHERM_00794110 or TTHERM_00344030 or TTHERM_00723390 | -
isocitrate hydro-lyase (cis-aconitate-forming) | H2O + cis-aconitate(3-) ⇌ isocitrate(3-) | intracellular | 4.2.1.3 | TTHERM_00037470 or TTHERM_00191800 | -